External stimuli response > drought
Setaria italica, MapMan bin assignment (PLAZA 5.0)

Identifier: 26.5
Parent bin: External stimuli response
Child terms with annotated genes: External stimuli response > drought > stomatal closure signalling (2)

External stimuli response > drought > stomatal closure signalling (2):
- Seita.1G092100
- Seita.1G305900
